Cationic antimicrobial peptide (CAMP) resistance - Rhizobium laguerreae
KEGG pathway rlw01503
Organism: Rhizobium laguerreae (Prokaryotes > Bacteria > Alphaproteobacteria > Rhizobium)
The steps and any description are KEGG's general ones. This genome's genes are matched to them by orthology.
Class: Human Diseases > Drug resistance: antimicrobial

Cationic antimicrobial peptides (CAMPs) play an important role in host defense against microbial infection and are key components of the innate immune response. These are found among all classes of life ranging from prokaryotes to humans. In addition to the natural peptides, thousands of synthetic variants have been produced. CAMPs weaken the integrity of the bacterial inner and outer membranes and subsequently kill bacterial cells. On the other hand, bacteria have developed a number of mechanisms against CAMPs. These resistance mechanisms include decreased affinity to CAMPs by substitution of anionic cell surface constituents with cationic molecules; biosynthesis and crosslinking of cell envelope components; external trapping mechanisms that bind or neutralize the CAMPs by direct secretion of proteins, or the release of CAMPs binding molecules from the host cell surface; membrane efflux pumps; and production of peptidases.

Interactions and regulation (reference wiring, genes placed by orthology):
* Key: -> activation, -| inhibition, => induced expression, =| repressed expression, --- binding, -+- dissociation, ..> indirect effect, -/- lost interaction, ... state change.
* RlegWSM1455_32235 [acrA]/RlegWSM1455_11110 [acrA] --- RlegWSM1455_17460 [acrB]/RlegWSM1455_32230 [acrB]/RlegWSM1455_11105 [acrB]
* lpxA -> KDO2-lipid A

Genes:
* RlegWSM1455_07000: N-acetylmuramoyl-L-alanine amidase [K01448; EC 3.5.1.28]
* RlegWSM1455_14090: Do family serine endopeptidase [K04771; EC 3.4.21.107]
* RlegWSM1455_04375: DegQ family serine endoprotease [K04771; EC 3.4.21.107]
* RlegWSM1455_05415: Do family serine endopeptidase [K04771; EC 3.4.21.107]
* RlegWSM1455_09720: peptidylprolyl isomerase [K03767; EC 5.2.1.8]
* RlegWSM1455_32235: efflux RND transporter periplasmic adaptor subunit [K03585]
* RlegWSM1455_11110: efflux RND transporter periplasmic adaptor subunit [K03585]
* RlegWSM1455_17460: efflux RND transporter permease subunit [K18138]
* RlegWSM1455_32230: efflux RND transporter permease subunit [K18138]
* RlegWSM1455_11105: multidrug efflux RND transporter permease subunit [K18138]
* lpxA (RlegWSM1455_08930): acyl-ACP--UDP-N-acetylglucosamine O-acyltransferase [K00677; EC 2.3.1.129]
* mprF (RlegWSM1455_17830): bifunctional lysylphosphatidylglycerol flippase/synthetase MprF [K14205; EC 2.3.2.3]
